Protein lipoylation via exogenous pathway in Rickenella mellea

Class: Protein modification. Proteins placed by automatic annotation (unreviewed entries).

Other members. Genes: BD410DRAFT_780403 (A0A4V3AZP2)
